RNA processing > RNA surveillance > exosome complex > associated co-factor activities > regulatory cofactor (RIPR)
Magnolia biondii, MapMan bin assignment (PLAZA 5.0)

Identifier: 16.4.1.2.8
Parent bin: RNA processing > RNA surveillance > exosome complex > associated co-factor activities

Genes assigned to this bin (1):
- MBI06_g42697_MAGBIO
